# Predicted complex ANP32A-MYSM1
Organism: Homo sapiens
Complex Portal accession: CPX-16120

Components:
1. ANP32A (Acidic leucine-rich nuclear phosphoprotein 32 family member A, UniProt P39687)
2. MYSM1 (Deubiquitinase MYSM1, UniProt Q5VVJ2)

hu.MAP: huMAP3_13375.1
Evidence: machine learning method evidence used in automatic assertion (ECO:0008004)